DTTP biosynthesis in Arthrobacter cheniae

Class: Pyrimidine metabolism. Proteins placed by automatic annotation (unreviewed entries).

Member: thymidylate synthase (EC 2.1.1.45). Genes: thyA (D6T63_00760, A0A3A5M5M6)
  dUMP + (6R)-5,10-methylene-5,6,7,8-tetrahydrofolate = 7,8-dihydrofolate + dTMP [RHEA:12104]
